Pyrroloquinoline quinone biosynthesis in Roseibium marinum

Class: Cofactor biosynthesis. Proteins placed by automatic annotation (unreviewed entries).

Member: pyrroloquinoline-quinone synthase (EC 1.3.3.11). Genes: pqqC (CLV41_106161, A0A2S3US42)
  6-(2-amino-2-carboxyethyl)-7,8-dioxo-1,2,3,4,7,8-hexahydroquinoline-2,4-dicarboxylate + 3 O2 = pyrroloquinoline quinone + 2 H2O2 + 2 H2O + H(+) [RHEA:10692]
Member: PqqA peptide cyclase (EC 1.21.98.4). Genes: pqqE (CLV41_106163, A0A2S3USV2)
  [PQQ precursor protein] + S-adenosyl-L-methionine = E-Y cross-linked-[PQQ precursor protein] + 5'-deoxyadenosine + L-methionine + H(+) [RHEA:56836]
Other members. Genes: CLV41_106162 (A0A2S3US44), CLV41_106159 (A0A2S3US47), pqqB (CLV41_106160, A0A2S3US83)
